A KEGG organism pathway
Organism: Bacillus halotolerans (Prokaryotes > Bacteria > Bacilli > Bacillus)
The steps and any description are KEGG's general ones. This genome's genes are matched to them by orthology.
Only part of this genome's gene assignments is listed here.

Reactions
  Succinate + Quinone => Fumarate + Hydroquinone. Quinone + Succinate <=> Hydroquinone + Fumarate (R02164, EC 1.3.5.1). Catalysed by succinate dehydrogenase flavoprotein subunit: DIC78_17410; succinate dehydrogenase iron-sulfur subunit: DIC78_17415; succinate dehydrogenase cytochrome b subunit: DIC78_17405.

Other genes on the map
  DIC78_16240: hypothetical protein [K00426; EC 7.1.1.7]
  atpF (DIC78_12560): F-type H+-transporting ATPase subunit b [K02109]
  atpA (DIC78_12570): F-type H+/Na+-transporting ATPase subunit alpha [K02111; EC 7.1.2.2, 7.2.2.1]
  atpD (DIC78_12580): F-type H+/Na+-transporting ATPase subunit beta [K02112; EC 7.1.2.2, 7.2.2.1]
  ctaA (DIC78_01965): heme a synthase [K02259; EC 1.17.99.9]
  ctaD (DIC78_01950): cytochrome c oxidase subunit I [K02274; EC 7.1.1.9]
  coxB (DIC78_01955): cytochrome c oxidase subunit II [K02275; EC 7.1.1.9]
  ctaF (DIC78_01940): cytochrome c oxidase subunit IV [K02277; EC 7.1.1.9]
  qoxA (DIC78_11885): cytochrome aa3-600 menaquinol oxidase subunit II [K02826; EC 7.1.1.5]
  qoxB (DIC78_11890): cytochrome aa3-600 menaquinol oxidase subunit I [K02827; EC 7.1.1.5]
  qoxC (DIC78_11895): cytochrome aa3-600 menaquinol oxidase subunit III [K02828; EC 7.1.1.5]
  qoxD (DIC78_11900): cytochrome aa3-600 menaquinol oxidase subunit IV [K02829; EC 7.1.1.5]
  DIC78_20200: cytochrome b6 [K03887; EC 7.1.1.8]
  DIC78_20205: cytochrome C oxidase Cbb3 [K03888; EC 7.1.1.8]

Name of this pathway: Oxidative phosphorylation - Bacillus halotolerans
KEGG pathway bht00190
Class: Metabolism > Energy metabolism

Modules complete in this genome
  Cytochrome bc1 complex respiratory unit (M00151)
  Cytochrome c oxidase, prokaryotes (M00155)
  Cytochrome aa3-600 menaquinol oxidase (M00416)
  F-type ATPase, prokaryotes and chloroplasts (M00157)
